Organism: Arenimonas composti TR7-09 = DSM 18010. Proteins placed by automatic annotation (unreviewed entries).

Sub-pathway: (S)-dihydroorotate from bicarbonate
Step 1 of 3: carbamoyl-phosphate synthase (glutamine-hydrolyzing) (EC 6.3.5.5); glutaminase (EC 3.5.1.2). Genes: carA (P873_00140, A0A091BIC4)
  hydrogencarbonate + L-glutamine + 2 ATP + H2O = carbamoyl phosphate + L-glutamate + 2 ADP + phosphate + 2 H(+) [RHEA:18633]
  L-glutamine + H2O = L-glutamate + NH4(+) [RHEA:15889]
Step 1 of 3: carbamoyl-phosphate synthase (glutamine-hydrolyzing) (EC 6.3.5.5); carbamoyl-phosphate synthase (ammonia) (EC 6.3.4.16). Genes: carB (P873_00125, A0A091BFP1)
  hydrogencarbonate + L-glutamine + 2 ATP + H2O = carbamoyl phosphate + L-glutamate + 2 ADP + phosphate + 2 H(+) [RHEA:18633]
  hydrogencarbonate + NH4(+) + 2 ATP = carbamoyl phosphate + 2 ADP + phosphate + 2 H(+) [RHEA:18029]
Step 2 of 3: aspartate carbamoyltransferase (EC 2.1.3.2). Genes: pyrB (P873_13265, A0A091BB17)
  carbamoyl phosphate + L-aspartate = N-carbamoyl-L-aspartate + phosphate + H(+) [RHEA:20013]

Sub-pathway: orotate from (S)-dihydroorotate (quinone route)
Step 1 of 1: dihydroorotate dehydrogenase (quinone) (EC 1.3.5.2). Genes: pyrD (P873_00850, A0A091BH10)
  (S)-dihydroorotate + a quinone = orotate + a quinol [RHEA:30187]

Sub-pathway: UMP from orotate
Step 1 of 2: orotate phosphoribosyltransferase (EC 2.4.2.10). Genes: pyrE (P873_10575, A0A091BFJ9)
  orotidine 5'-phosphate + diphosphate = orotate + 5-phospho-alpha-D-ribose 1-diphosphate [RHEA:10380]
Step 2 of 2: orotidine-5'-phosphate decarboxylase (EC 4.1.1.23). Genes: pyrF (P873_10415, A0A091BA82)
  orotidine 5'-phosphate + H(+) = UMP + CO2 [RHEA:11596]

Pathway: UMP biosynthesis via de novo pathway (pyrimidine metabolism) in Arenimonas composti TR7-09 = DSM 18010.
